Organism: Citrobacter arsenatis. Proteins placed by automatic annotation (unreviewed entries).

Member: anhydro-N-acetylmuramic acid kinase (EC 2.7.1.170). Genes: anmK (E1B03_12615, A0A4P6WN72)
  1,6-anhydro-N-acetyl-beta-muramate + ATP + H2O = N-acetyl-D-muramate 6-phosphate + ADP + H(+) [RHEA:24952]
Member: N-acetylmuramic acid 6-phosphate etherase (EC 4.2.1.126). Genes: murQ (E1B03_19790, A0A4P6WU64)
  N-acetyl-D-muramate 6-phosphate + H2O = N-acetyl-D-glucosamine 6-phosphate + (R)-lactate [RHEA:26410]

Pathway: 1,6-anhydro-N-acetylmuramate degradation (amino-sugar metabolism) in Citrobacter arsenatis.
